Organism: Eragrostis curvula
Source: MapMan bin assignment (PLAZA 5.0)

Genes assigned to this bin (2):
- EJB05_56482
- EJB05_37678

MapMan bin: Coenzyme metabolism > lipoic acid biosynthesis > lipoate synthase
Identifier: 7.15.1
Parent bin: Coenzyme metabolism > lipoic acid biosynthesis
